ecModel (Yeast-Species-GEMs, ec_Eremothecium_sinecaudum_GEM): Glycerolipid metabolism (part 2 of 4)
Organism: Eremothecium sinecaudum
536 reactions and 25 genes.

128. PE (1-16:1, 2-16:1) diacylglycerol (1-18:1, 2-16:1) acyltransferase, ER membrane (reversible) (r_2909_REV), EC 2.3.1.158
   triglyceride (1-18:1, 2-16:1, 3-16:1) + 1-acylglycerophosphoethanolamine (16:1) => diglyceride (1-18:1, 2-16:1) + phosphatidylethanolamine (1-16:1, 2-16:1)  (endoplasmic reticulum membrane)
   Genes: LRO1

129. PE (1-16:1, 2-16:1) diacylglycerol (1-18:1, 2-16:1) acyltransferase, ER membrane (r_2909), EC 2.3.1.158
   diglyceride (1-18:1, 2-16:1) + phosphatidylethanolamine (1-16:1, 2-16:1) => triglyceride (1-18:1, 2-16:1, 3-16:1) + 1-acylglycerophosphoethanolamine (16:1)  (endoplasmic reticulum membrane)
   Genes: LRO1

130. PE (1-18:0, 2-16:1) diacylglycerol (1-18:1, 2-16:1) acyltransferase, ER membrane (reversible) (r_2910_REV), EC 2.3.1.158
   triglyceride (1-18:1, 2-16:1, 3-16:1) + 1-acylglycerophosphoethanolamine (18:0) => diglyceride (1-18:1, 2-16:1) + phosphatidylethanolamine (1-18:0, 2-16:1)  (endoplasmic reticulum membrane)
   Genes: LRO1

131. PE (1-18:0, 2-16:1) diacylglycerol (1-18:1, 2-16:1) acyltransferase, ER membrane (r_2910), EC 2.3.1.158
   diglyceride (1-18:1, 2-16:1) + phosphatidylethanolamine (1-18:0, 2-16:1) => triglyceride (1-18:1, 2-16:1, 3-16:1) + 1-acylglycerophosphoethanolamine (18:0)  (endoplasmic reticulum membrane)
   Genes: LRO1

132. PE (1-18:1, 2-16:1) diacylglycerol (1-18:1, 2-16:1) acyltransferase, ER membrane (reversible) (r_2911_REV), EC 2.3.1.158
   triglyceride (1-18:1, 2-16:1, 3-16:1) + 1-acylglycerophosphoethanolamine (18:1) => diglyceride (1-18:1, 2-16:1) + phosphatidylethanolamine (1-18:1, 2-16:1)  (endoplasmic reticulum membrane)
   Genes: LRO1

133. PE (1-18:1, 2-16:1) diacylglycerol (1-18:1, 2-16:1) acyltransferase, ER membrane (r_2911), EC 2.3.1.158
   diglyceride (1-18:1, 2-16:1) + phosphatidylethanolamine (1-18:1, 2-16:1) => triglyceride (1-18:1, 2-16:1, 3-16:1) + 1-acylglycerophosphoethanolamine (18:1)  (endoplasmic reticulum membrane)
   Genes: LRO1

134. PC (1-16:0, 2-16:1) diacylglycerol (1-18:1, 2-16:1) acyltransferase, ER membrane (reversible) (r_2972_REV), EC 2.3.1.158
   triglyceride (1-18:1, 2-16:1, 3-16:1) + 1-acylglycerophosphocholine (16:0) => diglyceride (1-18:1, 2-16:1) + phosphatidylcholine (1-16:0, 2-16:1)  (endoplasmic reticulum membrane)
   Genes: LRO1

135. PE (1-16:0, 2-18:1) diacylglycerol (1-18:1, 2-16:1) acyltransferase, ER membrane (r_2912), EC 2.3.1.158
   diglyceride (1-18:1, 2-16:1) + phosphatidylethanolamine (1-16:0, 2-18:1) => triglyceride (1-18:1, 2-16:1, 3-18:1) + 1-acylglycerophosphoethanolamine (16:0)  (endoplasmic reticulum membrane)
   Genes: LRO1

136. PE (1-16:1, 2-18:1) diacylglycerol (1-18:1, 2-16:1) acyltransferase, ER membrane (reversible) (r_2913_REV), EC 2.3.1.158
   triglyceride (1-18:1, 2-16:1, 3-18:1) + 1-acylglycerophosphoethanolamine (16:1) => diglyceride (1-18:1, 2-16:1) + phosphatidylethanolamine (1-16:1, 2-18:1)  (endoplasmic reticulum membrane)
   Genes: LRO1

137. PE (1-16:1, 2-18:1) diacylglycerol (1-18:1, 2-16:1) acyltransferase, ER membrane (r_2913), EC 2.3.1.158
   diglyceride (1-18:1, 2-16:1) + phosphatidylethanolamine (1-16:1, 2-18:1) => triglyceride (1-18:1, 2-16:1, 3-18:1) + 1-acylglycerophosphoethanolamine (16:1)  (endoplasmic reticulum membrane)
   Genes: LRO1

138. PE (1-18:0, 2-18:1) diacylglycerol (1-18:1, 2-16:1) acyltransferase, ER membrane (reversible) (r_2914_REV), EC 2.3.1.158
   triglyceride (1-18:1, 2-16:1, 3-18:1) + 1-acylglycerophosphoethanolamine (18:0) => diglyceride (1-18:1, 2-16:1) + phosphatidylethanolamine (1-18:0, 2-18:1)  (endoplasmic reticulum membrane)
   Genes: LRO1

139. PE (1-18:0, 2-18:1) diacylglycerol (1-18:1, 2-16:1) acyltransferase, ER membrane (r_2914), EC 2.3.1.158
   diglyceride (1-18:1, 2-16:1) + phosphatidylethanolamine (1-18:0, 2-18:1) => triglyceride (1-18:1, 2-16:1, 3-18:1) + 1-acylglycerophosphoethanolamine (18:0)  (endoplasmic reticulum membrane)
   Genes: LRO1

140. PE (1-18:1, 2-18:1) diacylglycerol (1-18:1, 2-16:1) acyltransferase, ER membrane (reversible) (r_2915_REV), EC 2.3.1.158
   triglyceride (1-18:1, 2-16:1, 3-18:1) + 1-acylglycerophosphoethanolamine (18:1) => diglyceride (1-18:1, 2-16:1) + phosphatidylethanolamine (1-18:1, 2-18:1)  (endoplasmic reticulum membrane)
   Genes: LRO1

141. PE (1-18:1, 2-18:1) diacylglycerol (1-18:1, 2-16:1) acyltransferase, ER membrane (r_2915), EC 2.3.1.158
   diglyceride (1-18:1, 2-16:1) + phosphatidylethanolamine (1-18:1, 2-18:1) => triglyceride (1-18:1, 2-16:1, 3-18:1) + 1-acylglycerophosphoethanolamine (18:1)  (endoplasmic reticulum membrane)
   Genes: LRO1

142. PC (1-16:0, 2-18:1) diacylglycerol (1-18:1, 2-16:1) acyltransferase, ER membrane (reversible) (r_2976_REV), EC 2.3.1.158
   triglyceride (1-18:1, 2-16:1, 3-18:1) + 1-acylglycerophosphocholine (16:0) => diglyceride (1-18:1, 2-16:1) + phosphatidylcholine (1-16:0, 2-18:1)  (endoplasmic reticulum membrane)
   Genes: LRO1

143. PC (1-16:0, 2-16:1) diacylglycerol (1-18:1, 2-16:1) acyltransferase, ER membrane (r_2972), EC 2.3.1.158
   diglyceride (1-18:1, 2-16:1) + phosphatidylcholine (1-16:0, 2-16:1) => triglyceride (1-18:1, 2-16:1, 3-16:1) + 1-acylglycerophosphocholine (16:0)  (endoplasmic reticulum membrane)
   Genes: LRO1

144. PC (1-18:0, 2-16:1) diacylglycerol (1-18:1, 2-16:1) acyltransferase, ER membrane (reversible) (r_2974_REV), EC 2.3.1.158
   triglyceride (1-18:1, 2-16:1, 3-16:1) + 1-acylglycerophosphocholine (18:0) => diglyceride (1-18:1, 2-16:1) + phosphatidylcholine (1-18:0, 2-16:1)  (endoplasmic reticulum membrane)
   Genes: LRO1

145. PC (1-16:1, 2-16:1) diacylglycerol (1-18:1, 2-16:1) acyltransferase, ER membrane (r_2973), EC 2.3.1.158
   diglyceride (1-18:1, 2-16:1) + phosphatidylcholine (1-16:1, 2-16:1) => triglyceride (1-18:1, 2-16:1, 3-16:1) + 1-acylglycerophosphocholine (16:1)  (endoplasmic reticulum membrane)
   Genes: LRO1

146. PC (1-18:1, 2-16:1) diacylglycerol (1-18:1, 2-16:1) acyltransferase, ER membrane (reversible) (r_2975_REV), EC 2.3.1.158
   triglyceride (1-18:1, 2-16:1, 3-16:1) + 1-acylglycerophosphocholine (18:1) => diglyceride (1-18:1, 2-16:1) + phosphatidylcholine (1-18:1, 2-16:1)  (endoplasmic reticulum membrane)
   Genes: LRO1

147. PC (1-18:0, 2-16:1) diacylglycerol (1-18:1, 2-16:1) acyltransferase, ER membrane (r_2974), EC 2.3.1.158
   diglyceride (1-18:1, 2-16:1) + phosphatidylcholine (1-18:0, 2-16:1) => triglyceride (1-18:1, 2-16:1, 3-16:1) + 1-acylglycerophosphocholine (18:0)  (endoplasmic reticulum membrane)
   Genes: LRO1

148. PC (1-18:0, 2-18:1) diacylglycerol (1-18:1, 2-16:1) acyltransferase, ER membrane (reversible) (r_2978_REV), EC 2.3.1.158
   triglyceride (1-18:1, 2-16:1, 3-18:1) + 1-acylglycerophosphocholine (18:0) => diglyceride (1-18:1, 2-16:1) + phosphatidylcholine (1-18:0, 2-18:1)  (endoplasmic reticulum membrane)
   Genes: LRO1

149. PC (1-18:1, 2-16:1) diacylglycerol (1-18:1, 2-16:1) acyltransferase, ER membrane (r_2975), EC 2.3.1.158
   diglyceride (1-18:1, 2-16:1) + phosphatidylcholine (1-18:1, 2-16:1) => triglyceride (1-18:1, 2-16:1, 3-16:1) + 1-acylglycerophosphocholine (18:1)  (endoplasmic reticulum membrane)
   Genes: LRO1

150. PC (1-18:1, 2-18:1) diacylglycerol (1-18:1, 2-16:1) acyltransferase, ER membrane (reversible) (r_2979_REV), EC 2.3.1.158
   triglyceride (1-18:1, 2-16:1, 3-18:1) + 1-acylglycerophosphocholine (18:1) => diglyceride (1-18:1, 2-16:1) + phosphatidylcholine (1-18:1, 2-18:1)  (endoplasmic reticulum membrane)
   Genes: LRO1

151. PC (1-16:0, 2-18:1) diacylglycerol (1-18:1, 2-16:1) acyltransferase, ER membrane (r_2976), EC 2.3.1.158
   diglyceride (1-18:1, 2-16:1) + phosphatidylcholine (1-16:0, 2-18:1) => triglyceride (1-18:1, 2-16:1, 3-18:1) + 1-acylglycerophosphocholine (16:0)  (endoplasmic reticulum membrane)
   Genes: LRO1

152. PC (1-16:1, 2-18:1) diacylglycerol (1-18:1, 2-16:1) acyltransferase, ER membrane (reversible) (r_2977_REV), EC 2.3.1.158
   triglyceride (1-18:1, 2-16:1, 3-18:1) + 1-acylglycerophosphocholine (16:1) => diglyceride (1-18:1, 2-16:1) + phosphatidylcholine (1-16:1, 2-18:1)  (endoplasmic reticulum membrane)
   Genes: LRO1

153. PC (1-16:1, 2-18:1) diacylglycerol (1-18:1, 2-16:1) acyltransferase, ER membrane (r_2977), EC 2.3.1.158
   diglyceride (1-18:1, 2-16:1) + phosphatidylcholine (1-16:1, 2-18:1) => triglyceride (1-18:1, 2-16:1, 3-18:1) + 1-acylglycerophosphocholine (16:1)  (endoplasmic reticulum membrane)
   Genes: LRO1

154. PC (1-16:1, 2-16:1) diacylglycerol (1-16:0, 2-18:1) acyltransferase, ER membrane (reversible) (r_2981_REV), EC 2.3.1.158
   triglyceride (1-16:0, 2-18:1, 3-16:1) + 1-acylglycerophosphocholine (16:1) => diglyceride (1-16:0, 2-18:1) + phosphatidylcholine (1-16:1, 2-16:1)  (endoplasmic reticulum membrane)
   Genes: LRO1

155. diacylglycerol acyltransferase (1-16:0, 2-18:1, 3-16:0), ER membrane (r_2369), EC 2.3.1.20, 2.3.1.22, 2.3.1.26
   palmitoyl-CoA + diglyceride (1-16:0, 2-18:1) => CoA + triglyceride (1-16:0, 2-18:1, 3-16:0)  (endoplasmic reticulum membrane)
   Genes: ARE1 or AW171_hschr53414

156. diacylglycerol acyltransferase (1-16:0, 2-18:1, 3-16:1), ER membrane (r_2377), EC 2.3.1.20, 2.3.1.22, 2.3.1.26
   palmitoleoyl-CoA(4-) + diglyceride (1-16:0, 2-18:1) => CoA + triglyceride (1-16:0, 2-18:1, 3-16:1)  (endoplasmic reticulum membrane)
   Genes: ARE1 or AW171_hschr53414

157. PE (1-16:0, 2-16:1) diacylglycerol (1-16:0, 2-18:1) acyltransferase, ER membrane (reversible) (r_2916_REV), EC 2.3.1.158
   triglyceride (1-16:0, 2-18:1, 3-16:1) + 1-acylglycerophosphoethanolamine (16:0) => diglyceride (1-16:0, 2-18:1) + phosphatidylethanolamine (1-16:0, 2-16:1)  (endoplasmic reticulum membrane)
   Genes: LRO1

158. diacylglycerol acyltransferase (1-16:0, 2-18:1, 3-18:0), ER membrane (r_2385), EC 2.3.1.20, 2.3.1.22, 2.3.1.26
   stearoyl-CoA + diglyceride (1-16:0, 2-18:1) => CoA + triglyceride (1-16:0, 2-18:1, 3-18:0)  (endoplasmic reticulum membrane)
   Genes: ARE1 or AW171_hschr53414

159. diacylglycerol acyltransferase (1-16:0, 2-18:1, 3-18:1), ER membrane (r_2393), EC 2.3.1.20, 2.3.1.22, 2.3.1.26
   oleoyl-CoA + diglyceride (1-16:0, 2-18:1) => CoA + triglyceride (1-16:0, 2-18:1, 3-18:1)  (endoplasmic reticulum membrane)
   Genes: ARE1 or AW171_hschr53414

160. PE (1-16:0, 2-18:1) diacylglycerol (1-16:0, 2-18:1) acyltransferase, ER membrane (reversible) (r_2920_REV), EC 2.3.1.158
   triglyceride (1-16:0, 2-18:1, 3-18:1) + 1-acylglycerophosphoethanolamine (16:0) => diglyceride (1-16:0, 2-18:1) + phosphatidylethanolamine (1-16:0, 2-18:1)  (endoplasmic reticulum membrane)
   Genes: LRO1

161. PE (1-16:0, 2-16:1) diacylglycerol (1-16:0, 2-18:1) acyltransferase, ER membrane (r_2916), EC 2.3.1.158
   diglyceride (1-16:0, 2-18:1) + phosphatidylethanolamine (1-16:0, 2-16:1) => triglyceride (1-16:0, 2-18:1, 3-16:1) + 1-acylglycerophosphoethanolamine (16:0)  (endoplasmic reticulum membrane)
   Genes: LRO1

162. PE (1-16:1, 2-16:1) diacylglycerol (1-16:0, 2-18:1) acyltransferase, ER membrane (reversible) (r_2917_REV), EC 2.3.1.158
   triglyceride (1-16:0, 2-18:1, 3-16:1) + 1-acylglycerophosphoethanolamine (16:1) => diglyceride (1-16:0, 2-18:1) + phosphatidylethanolamine (1-16:1, 2-16:1)  (endoplasmic reticulum membrane)
   Genes: LRO1

163. PE (1-16:1, 2-16:1) diacylglycerol (1-16:0, 2-18:1) acyltransferase, ER membrane (r_2917), EC 2.3.1.158
   diglyceride (1-16:0, 2-18:1) + phosphatidylethanolamine (1-16:1, 2-16:1) => triglyceride (1-16:0, 2-18:1, 3-16:1) + 1-acylglycerophosphoethanolamine (16:1)  (endoplasmic reticulum membrane)
   Genes: LRO1

164. PE (1-18:0, 2-16:1) diacylglycerol (1-16:0, 2-18:1) acyltransferase, ER membrane (reversible) (r_2918_REV), EC 2.3.1.158
   triglyceride (1-16:0, 2-18:1, 3-16:1) + 1-acylglycerophosphoethanolamine (18:0) => diglyceride (1-16:0, 2-18:1) + phosphatidylethanolamine (1-18:0, 2-16:1)  (endoplasmic reticulum membrane)
   Genes: LRO1

165. PE (1-18:0, 2-16:1) diacylglycerol (1-16:0, 2-18:1) acyltransferase, ER membrane (r_2918), EC 2.3.1.158
   diglyceride (1-16:0, 2-18:1) + phosphatidylethanolamine (1-18:0, 2-16:1) => triglyceride (1-16:0, 2-18:1, 3-16:1) + 1-acylglycerophosphoethanolamine (18:0)  (endoplasmic reticulum membrane)
   Genes: LRO1

166. PE (1-18:1, 2-16:1) diacylglycerol (1-16:0, 2-18:1) acyltransferase, ER membrane (reversible) (r_2919_REV), EC 2.3.1.158
   triglyceride (1-16:0, 2-18:1, 3-16:1) + 1-acylglycerophosphoethanolamine (18:1) => diglyceride (1-16:0, 2-18:1) + phosphatidylethanolamine (1-18:1, 2-16:1)  (endoplasmic reticulum membrane)
   Genes: LRO1

167. PE (1-18:1, 2-16:1) diacylglycerol (1-16:0, 2-18:1) acyltransferase, ER membrane (r_2919), EC 2.3.1.158
   diglyceride (1-16:0, 2-18:1) + phosphatidylethanolamine (1-18:1, 2-16:1) => triglyceride (1-16:0, 2-18:1, 3-16:1) + 1-acylglycerophosphoethanolamine (18:1)  (endoplasmic reticulum membrane)
   Genes: LRO1

168. PC (1-16:0, 2-16:1) diacylglycerol (1-16:0, 2-18:1) acyltransferase, ER membrane (reversible) (r_2980_REV), EC 2.3.1.158
   triglyceride (1-16:0, 2-18:1, 3-16:1) + 1-acylglycerophosphocholine (16:0) => diglyceride (1-16:0, 2-18:1) + phosphatidylcholine (1-16:0, 2-16:1)  (endoplasmic reticulum membrane)
   Genes: LRO1

169. PE (1-16:0, 2-18:1) diacylglycerol (1-16:0, 2-18:1) acyltransferase, ER membrane (r_2920), EC 2.3.1.158
   diglyceride (1-16:0, 2-18:1) + phosphatidylethanolamine (1-16:0, 2-18:1) => triglyceride (1-16:0, 2-18:1, 3-18:1) + 1-acylglycerophosphoethanolamine (16:0)  (endoplasmic reticulum membrane)
   Genes: LRO1

170. PE (1-16:1, 2-18:1) diacylglycerol (1-16:0, 2-18:1) acyltransferase, ER membrane (reversible) (r_2921_REV), EC 2.3.1.158
   triglyceride (1-16:0, 2-18:1, 3-18:1) + 1-acylglycerophosphoethanolamine (16:1) => diglyceride (1-16:0, 2-18:1) + phosphatidylethanolamine (1-16:1, 2-18:1)  (endoplasmic reticulum membrane)
   Genes: LRO1

171. PE (1-16:1, 2-18:1) diacylglycerol (1-16:0, 2-18:1) acyltransferase, ER membrane (r_2921), EC 2.3.1.158
   diglyceride (1-16:0, 2-18:1) + phosphatidylethanolamine (1-16:1, 2-18:1) => triglyceride (1-16:0, 2-18:1, 3-18:1) + 1-acylglycerophosphoethanolamine (16:1)  (endoplasmic reticulum membrane)
   Genes: LRO1

172. PE (1-18:0, 2-18:1) diacylglycerol (1-16:0, 2-18:1) acyltransferase, ER membrane (reversible) (r_2922_REV), EC 2.3.1.158
   triglyceride (1-16:0, 2-18:1, 3-18:1) + 1-acylglycerophosphoethanolamine (18:0) => diglyceride (1-16:0, 2-18:1) + phosphatidylethanolamine (1-18:0, 2-18:1)  (endoplasmic reticulum membrane)
   Genes: LRO1

173. PE (1-18:0, 2-18:1) diacylglycerol (1-16:0, 2-18:1) acyltransferase, ER membrane (r_2922), EC 2.3.1.158
   diglyceride (1-16:0, 2-18:1) + phosphatidylethanolamine (1-18:0, 2-18:1) => triglyceride (1-16:0, 2-18:1, 3-18:1) + 1-acylglycerophosphoethanolamine (18:0)  (endoplasmic reticulum membrane)
   Genes: LRO1

174. PE (1-18:1, 2-18:1) diacylglycerol (1-16:0, 2-18:1) acyltransferase, ER membrane (reversible) (r_2923_REV), EC 2.3.1.158
   triglyceride (1-16:0, 2-18:1, 3-18:1) + 1-acylglycerophosphoethanolamine (18:1) => diglyceride (1-16:0, 2-18:1) + phosphatidylethanolamine (1-18:1, 2-18:1)  (endoplasmic reticulum membrane)
   Genes: LRO1

175. PE (1-18:1, 2-18:1) diacylglycerol (1-16:0, 2-18:1) acyltransferase, ER membrane (r_2923), EC 2.3.1.158
   diglyceride (1-16:0, 2-18:1) + phosphatidylethanolamine (1-18:1, 2-18:1) => triglyceride (1-16:0, 2-18:1, 3-18:1) + 1-acylglycerophosphoethanolamine (18:1)  (endoplasmic reticulum membrane)
   Genes: LRO1

176. PC (1-16:0, 2-18:1) diacylglycerol (1-16:0, 2-18:1) acyltransferase, ER membrane (reversible) (r_2984_REV), EC 2.3.1.158
   triglyceride (1-16:0, 2-18:1, 3-18:1) + 1-acylglycerophosphocholine (16:0) => diglyceride (1-16:0, 2-18:1) + phosphatidylcholine (1-16:0, 2-18:1)  (endoplasmic reticulum membrane)
   Genes: LRO1

177. PC (1-16:0, 2-16:1) diacylglycerol (1-16:0, 2-18:1) acyltransferase, ER membrane (r_2980), EC 2.3.1.158
   diglyceride (1-16:0, 2-18:1) + phosphatidylcholine (1-16:0, 2-16:1) => triglyceride (1-16:0, 2-18:1, 3-16:1) + 1-acylglycerophosphocholine (16:0)  (endoplasmic reticulum membrane)
   Genes: LRO1

178. PC (1-18:0, 2-16:1) diacylglycerol (1-16:0, 2-18:1) acyltransferase, ER membrane (reversible) (r_2982_REV), EC 2.3.1.158
   triglyceride (1-16:0, 2-18:1, 3-16:1) + 1-acylglycerophosphocholine (18:0) => diglyceride (1-16:0, 2-18:1) + phosphatidylcholine (1-18:0, 2-16:1)  (endoplasmic reticulum membrane)
   Genes: LRO1

179. PC (1-16:1, 2-16:1) diacylglycerol (1-16:0, 2-18:1) acyltransferase, ER membrane (r_2981), EC 2.3.1.158
   diglyceride (1-16:0, 2-18:1) + phosphatidylcholine (1-16:1, 2-16:1) => triglyceride (1-16:0, 2-18:1, 3-16:1) + 1-acylglycerophosphocholine (16:1)  (endoplasmic reticulum membrane)
   Genes: LRO1

180. PC (1-18:1, 2-16:1) diacylglycerol (1-16:0, 2-18:1) acyltransferase, ER membrane (reversible) (r_2983_REV), EC 2.3.1.158
   triglyceride (1-16:0, 2-18:1, 3-16:1) + 1-acylglycerophosphocholine (18:1) => diglyceride (1-16:0, 2-18:1) + phosphatidylcholine (1-18:1, 2-16:1)  (endoplasmic reticulum membrane)
   Genes: LRO1

181. PC (1-18:0, 2-16:1) diacylglycerol (1-16:0, 2-18:1) acyltransferase, ER membrane (r_2982), EC 2.3.1.158
   diglyceride (1-16:0, 2-18:1) + phosphatidylcholine (1-18:0, 2-16:1) => triglyceride (1-16:0, 2-18:1, 3-16:1) + 1-acylglycerophosphocholine (18:0)  (endoplasmic reticulum membrane)
   Genes: LRO1

182. PC (1-18:0, 2-18:1) diacylglycerol (1-16:0, 2-18:1) acyltransferase, ER membrane (reversible) (r_2986_REV), EC 2.3.1.158
   triglyceride (1-16:0, 2-18:1, 3-18:1) + 1-acylglycerophosphocholine (18:0) => diglyceride (1-16:0, 2-18:1) + phosphatidylcholine (1-18:0, 2-18:1)  (endoplasmic reticulum membrane)
   Genes: LRO1

183. PC (1-18:1, 2-16:1) diacylglycerol (1-16:0, 2-18:1) acyltransferase, ER membrane (r_2983), EC 2.3.1.158
   diglyceride (1-16:0, 2-18:1) + phosphatidylcholine (1-18:1, 2-16:1) => triglyceride (1-16:0, 2-18:1, 3-16:1) + 1-acylglycerophosphocholine (18:1)  (endoplasmic reticulum membrane)
   Genes: LRO1

184. PC (1-18:1, 2-18:1) diacylglycerol (1-16:0, 2-18:1) acyltransferase, ER membrane (reversible) (r_2987_REV), EC 2.3.1.158
   triglyceride (1-16:0, 2-18:1, 3-18:1) + 1-acylglycerophosphocholine (18:1) => diglyceride (1-16:0, 2-18:1) + phosphatidylcholine (1-18:1, 2-18:1)  (endoplasmic reticulum membrane)
   Genes: LRO1

185. PC (1-16:0, 2-18:1) diacylglycerol (1-16:0, 2-18:1) acyltransferase, ER membrane (r_2984), EC 2.3.1.158
   diglyceride (1-16:0, 2-18:1) + phosphatidylcholine (1-16:0, 2-18:1) => triglyceride (1-16:0, 2-18:1, 3-18:1) + 1-acylglycerophosphocholine (16:0)  (endoplasmic reticulum membrane)
   Genes: LRO1

186. PC (1-16:1, 2-18:1) diacylglycerol (1-16:0, 2-18:1) acyltransferase, ER membrane (reversible) (r_2985_REV), EC 2.3.1.158
   triglyceride (1-16:0, 2-18:1, 3-18:1) + 1-acylglycerophosphocholine (16:1) => diglyceride (1-16:0, 2-18:1) + phosphatidylcholine (1-16:1, 2-18:1)  (endoplasmic reticulum membrane)
   Genes: LRO1

187. PC (1-16:1, 2-18:1) diacylglycerol (1-16:0, 2-18:1) acyltransferase, ER membrane (r_2985), EC 2.3.1.158
   diglyceride (1-16:0, 2-18:1) + phosphatidylcholine (1-16:1, 2-18:1) => triglyceride (1-16:0, 2-18:1, 3-18:1) + 1-acylglycerophosphocholine (16:1)  (endoplasmic reticulum membrane)
   Genes: LRO1

188. PC (1-16:1, 2-16:1) diacylglycerol (1-16:1, 2-18:1) acyltransferase, ER membrane (reversible) (r_2989_REV), EC 2.3.1.158
   triglyceride (1-16:1, 2-18:1, 3-16:1) + 1-acylglycerophosphocholine (16:1) => diglyceride (1-16:1, 2-18:1) + phosphatidylcholine (1-16:1, 2-16:1)  (endoplasmic reticulum membrane)
   Genes: LRO1

189. diacylglycerol acyltransferase (1-16:1, 2-18:1, 3-16:0), ER membrane (r_2371), EC 2.3.1.20, 2.3.1.22, 2.3.1.26
   palmitoyl-CoA + diglyceride (1-16:1, 2-18:1) => CoA + triglyceride (1-16:1, 2-18:1, 3-16:0)  (endoplasmic reticulum membrane)
   Genes: ARE1 or AW171_hschr53414

190. diacylglycerol acyltransferase (1-16:1, 2-18:1, 3-16:1), ER membrane (r_2379), EC 2.3.1.20, 2.3.1.22, 2.3.1.26
   palmitoleoyl-CoA(4-) + diglyceride (1-16:1, 2-18:1) => CoA + triglyceride (1-16:1, 2-18:1, 3-16:1)  (endoplasmic reticulum membrane)
   Genes: ARE1 or AW171_hschr53414

191. PE (1-16:0, 2-16:1) diacylglycerol (1-16:1, 2-18:1) acyltransferase, ER membrane (reversible) (r_2924_REV), EC 2.3.1.158
   triglyceride (1-16:1, 2-18:1, 3-16:1) + 1-acylglycerophosphoethanolamine (16:0) => diglyceride (1-16:1, 2-18:1) + phosphatidylethanolamine (1-16:0, 2-16:1)  (endoplasmic reticulum membrane)
   Genes: LRO1

192. diacylglycerol acyltransferase (1-16:1, 2-18:1, 3-18:0), ER membrane (r_2387), EC 2.3.1.20, 2.3.1.22, 2.3.1.26
   stearoyl-CoA + diglyceride (1-16:1, 2-18:1) => CoA + triglyceride (1-16:1, 2-18:1, 3-18:0)  (endoplasmic reticulum membrane)
   Genes: ARE1 or AW171_hschr53414

193. diacylglycerol acyltransferase (1-16:1, 2-18:1, 3-18:1), ER membrane (r_2395), EC 2.3.1.20, 2.3.1.22, 2.3.1.26
   oleoyl-CoA + diglyceride (1-16:1, 2-18:1) => CoA + triglyceride (1-16:1, 2-18:1, 3-18:1)  (endoplasmic reticulum membrane)
   Genes: ARE1 or AW171_hschr53414

194. PE (1-16:0, 2-18:1) diacylglycerol (1-16:1, 2-18:1) acyltransferase, ER membrane (reversible) (r_2928_REV), EC 2.3.1.158
   triglyceride (1-16:1, 2-18:1, 3-18:1) + 1-acylglycerophosphoethanolamine (16:0) => diglyceride (1-16:1, 2-18:1) + phosphatidylethanolamine (1-16:0, 2-18:1)  (endoplasmic reticulum membrane)
   Genes: LRO1

195. PE (1-16:0, 2-16:1) diacylglycerol (1-16:1, 2-18:1) acyltransferase, ER membrane (r_2924), EC 2.3.1.158
   diglyceride (1-16:1, 2-18:1) + phosphatidylethanolamine (1-16:0, 2-16:1) => triglyceride (1-16:1, 2-18:1, 3-16:1) + 1-acylglycerophosphoethanolamine (16:0)  (endoplasmic reticulum membrane)
   Genes: LRO1

196. PE (1-16:1, 2-16:1) diacylglycerol (1-16:1, 2-18:1) acyltransferase, ER membrane (reversible) (r_2925_REV), EC 2.3.1.158
   triglyceride (1-16:1, 2-18:1, 3-16:1) + 1-acylglycerophosphoethanolamine (16:1) => diglyceride (1-16:1, 2-18:1) + phosphatidylethanolamine (1-16:1, 2-16:1)  (endoplasmic reticulum membrane)
   Genes: LRO1

197. PE (1-16:1, 2-16:1) diacylglycerol (1-16:1, 2-18:1) acyltransferase, ER membrane (r_2925), EC 2.3.1.158
   diglyceride (1-16:1, 2-18:1) + phosphatidylethanolamine (1-16:1, 2-16:1) => triglyceride (1-16:1, 2-18:1, 3-16:1) + 1-acylglycerophosphoethanolamine (16:1)  (endoplasmic reticulum membrane)
   Genes: LRO1

198. PE (1-18:0, 2-16:1) diacylglycerol (1-16:1, 2-18:1) acyltransferase, ER membrane (reversible) (r_2926_REV), EC 2.3.1.158
   triglyceride (1-16:1, 2-18:1, 3-16:1) + 1-acylglycerophosphoethanolamine (18:0) => diglyceride (1-16:1, 2-18:1) + phosphatidylethanolamine (1-18:0, 2-16:1)  (endoplasmic reticulum membrane)
   Genes: LRO1

199. PE (1-18:0, 2-16:1) diacylglycerol (1-16:1, 2-18:1) acyltransferase, ER membrane (r_2926), EC 2.3.1.158
   diglyceride (1-16:1, 2-18:1) + phosphatidylethanolamine (1-18:0, 2-16:1) => triglyceride (1-16:1, 2-18:1, 3-16:1) + 1-acylglycerophosphoethanolamine (18:0)  (endoplasmic reticulum membrane)
   Genes: LRO1

200. PE (1-18:1, 2-16:1) diacylglycerol (1-16:1, 2-18:1) acyltransferase, ER membrane (reversible) (r_2927_REV), EC 2.3.1.158
   triglyceride (1-16:1, 2-18:1, 3-16:1) + 1-acylglycerophosphoethanolamine (18:1) => diglyceride (1-16:1, 2-18:1) + phosphatidylethanolamine (1-18:1, 2-16:1)  (endoplasmic reticulum membrane)
   Genes: LRO1

201. PE (1-18:1, 2-16:1) diacylglycerol (1-16:1, 2-18:1) acyltransferase, ER membrane (r_2927), EC 2.3.1.158
   diglyceride (1-16:1, 2-18:1) + phosphatidylethanolamine (1-18:1, 2-16:1) => triglyceride (1-16:1, 2-18:1, 3-16:1) + 1-acylglycerophosphoethanolamine (18:1)  (endoplasmic reticulum membrane)
   Genes: LRO1

202. PC (1-16:0, 2-16:1) diacylglycerol (1-16:1, 2-18:1) acyltransferase, ER membrane (reversible) (r_2988_REV), EC 2.3.1.158
   triglyceride (1-16:1, 2-18:1, 3-16:1) + 1-acylglycerophosphocholine (16:0) => diglyceride (1-16:1, 2-18:1) + phosphatidylcholine (1-16:0, 2-16:1)  (endoplasmic reticulum membrane)
   Genes: LRO1

203. PE (1-16:0, 2-18:1) diacylglycerol (1-16:1, 2-18:1) acyltransferase, ER membrane (r_2928), EC 2.3.1.158
   diglyceride (1-16:1, 2-18:1) + phosphatidylethanolamine (1-16:0, 2-18:1) => triglyceride (1-16:1, 2-18:1, 3-18:1) + 1-acylglycerophosphoethanolamine (16:0)  (endoplasmic reticulum membrane)
   Genes: LRO1

204. PE (1-16:1, 2-18:1) diacylglycerol (1-16:1, 2-18:1) acyltransferase, ER membrane (reversible) (r_2929_REV), EC 2.3.1.158
   triglyceride (1-16:1, 2-18:1, 3-18:1) + 1-acylglycerophosphoethanolamine (16:1) => diglyceride (1-16:1, 2-18:1) + phosphatidylethanolamine (1-16:1, 2-18:1)  (endoplasmic reticulum membrane)
   Genes: LRO1

205. PE (1-16:1, 2-18:1) diacylglycerol (1-16:1, 2-18:1) acyltransferase, ER membrane (r_2929), EC 2.3.1.158
   diglyceride (1-16:1, 2-18:1) + phosphatidylethanolamine (1-16:1, 2-18:1) => triglyceride (1-16:1, 2-18:1, 3-18:1) + 1-acylglycerophosphoethanolamine (16:1)  (endoplasmic reticulum membrane)
   Genes: LRO1

206. PE (1-18:0, 2-18:1) diacylglycerol (1-16:1, 2-18:1) acyltransferase, ER membrane (reversible) (r_2930_REV), EC 2.3.1.158
   triglyceride (1-16:1, 2-18:1, 3-18:1) + 1-acylglycerophosphoethanolamine (18:0) => diglyceride (1-16:1, 2-18:1) + phosphatidylethanolamine (1-18:0, 2-18:1)  (endoplasmic reticulum membrane)
   Genes: LRO1

207. PE (1-18:0, 2-18:1) diacylglycerol (1-16:1, 2-18:1) acyltransferase, ER membrane (r_2930), EC 2.3.1.158
   diglyceride (1-16:1, 2-18:1) + phosphatidylethanolamine (1-18:0, 2-18:1) => triglyceride (1-16:1, 2-18:1, 3-18:1) + 1-acylglycerophosphoethanolamine (18:0)  (endoplasmic reticulum membrane)
   Genes: LRO1

208. PE (1-18:1, 2-18:1) diacylglycerol (1-16:1, 2-18:1) acyltransferase, ER membrane (reversible) (r_2931_REV), EC 2.3.1.158
   triglyceride (1-16:1, 2-18:1, 3-18:1) + 1-acylglycerophosphoethanolamine (18:1) => diglyceride (1-16:1, 2-18:1) + phosphatidylethanolamine (1-18:1, 2-18:1)  (endoplasmic reticulum membrane)
   Genes: LRO1

209. PE (1-18:1, 2-18:1) diacylglycerol (1-16:1, 2-18:1) acyltransferase, ER membrane (r_2931), EC 2.3.1.158
   diglyceride (1-16:1, 2-18:1) + phosphatidylethanolamine (1-18:1, 2-18:1) => triglyceride (1-16:1, 2-18:1, 3-18:1) + 1-acylglycerophosphoethanolamine (18:1)  (endoplasmic reticulum membrane)
   Genes: LRO1

210. PC (1-16:0, 2-18:1) diacylglycerol (1-16:1, 2-18:1) acyltransferase, ER membrane (reversible) (r_2992_REV), EC 2.3.1.158
   triglyceride (1-16:1, 2-18:1, 3-18:1) + 1-acylglycerophosphocholine (16:0) => diglyceride (1-16:1, 2-18:1) + phosphatidylcholine (1-16:0, 2-18:1)  (endoplasmic reticulum membrane)
   Genes: LRO1

211. PC (1-16:0, 2-16:1) diacylglycerol (1-16:1, 2-18:1) acyltransferase, ER membrane (r_2988), EC 2.3.1.158
   diglyceride (1-16:1, 2-18:1) + phosphatidylcholine (1-16:0, 2-16:1) => triglyceride (1-16:1, 2-18:1, 3-16:1) + 1-acylglycerophosphocholine (16:0)  (endoplasmic reticulum membrane)
   Genes: LRO1

212. PC (1-18:0, 2-16:1) diacylglycerol (1-16:1, 2-18:1) acyltransferase, ER membrane (reversible) (r_2990_REV), EC 2.3.1.158
   triglyceride (1-16:1, 2-18:1, 3-16:1) + 1-acylglycerophosphocholine (18:0) => diglyceride (1-16:1, 2-18:1) + phosphatidylcholine (1-18:0, 2-16:1)  (endoplasmic reticulum membrane)
   Genes: LRO1

213. PC (1-16:1, 2-16:1) diacylglycerol (1-16:1, 2-18:1) acyltransferase, ER membrane (r_2989), EC 2.3.1.158
   diglyceride (1-16:1, 2-18:1) + phosphatidylcholine (1-16:1, 2-16:1) => triglyceride (1-16:1, 2-18:1, 3-16:1) + 1-acylglycerophosphocholine (16:1)  (endoplasmic reticulum membrane)
   Genes: LRO1

214. PC (1-18:1, 2-16:1) diacylglycerol (1-16:1, 2-18:1) acyltransferase, ER membrane (reversible) (r_2991_REV), EC 2.3.1.158
   triglyceride (1-16:1, 2-18:1, 3-16:1) + 1-acylglycerophosphocholine (18:1) => diglyceride (1-16:1, 2-18:1) + phosphatidylcholine (1-18:1, 2-16:1)  (endoplasmic reticulum membrane)
   Genes: LRO1

215. PC (1-18:0, 2-16:1) diacylglycerol (1-16:1, 2-18:1) acyltransferase, ER membrane (r_2990), EC 2.3.1.158
   diglyceride (1-16:1, 2-18:1) + phosphatidylcholine (1-18:0, 2-16:1) => triglyceride (1-16:1, 2-18:1, 3-16:1) + 1-acylglycerophosphocholine (18:0)  (endoplasmic reticulum membrane)
   Genes: LRO1

216. PC (1-18:0, 2-18:1) diacylglycerol (1-16:1, 2-18:1) acyltransferase, ER membrane (reversible) (r_2994_REV), EC 2.3.1.158
   triglyceride (1-16:1, 2-18:1, 3-18:1) + 1-acylglycerophosphocholine (18:0) => diglyceride (1-16:1, 2-18:1) + phosphatidylcholine (1-18:0, 2-18:1)  (endoplasmic reticulum membrane)
   Genes: LRO1

217. PC (1-18:1, 2-16:1) diacylglycerol (1-16:1, 2-18:1) acyltransferase, ER membrane (r_2991), EC 2.3.1.158
   diglyceride (1-16:1, 2-18:1) + phosphatidylcholine (1-18:1, 2-16:1) => triglyceride (1-16:1, 2-18:1, 3-16:1) + 1-acylglycerophosphocholine (18:1)  (endoplasmic reticulum membrane)
   Genes: LRO1

218. PC (1-18:1, 2-18:1) diacylglycerol (1-16:1, 2-18:1) acyltransferase, ER membrane (reversible) (r_2995_REV), EC 2.3.1.158
   triglyceride (1-16:1, 2-18:1, 3-18:1) + 1-acylglycerophosphocholine (18:1) => diglyceride (1-16:1, 2-18:1) + phosphatidylcholine (1-18:1, 2-18:1)  (endoplasmic reticulum membrane)
   Genes: LRO1

219. PC (1-16:0, 2-18:1) diacylglycerol (1-16:1, 2-18:1) acyltransferase, ER membrane (r_2992), EC 2.3.1.158
   diglyceride (1-16:1, 2-18:1) + phosphatidylcholine (1-16:0, 2-18:1) => triglyceride (1-16:1, 2-18:1, 3-18:1) + 1-acylglycerophosphocholine (16:0)  (endoplasmic reticulum membrane)
   Genes: LRO1

220. PC (1-16:1, 2-18:1) diacylglycerol (1-16:1, 2-18:1) acyltransferase, ER membrane (reversible) (r_2993_REV), EC 2.3.1.158
   triglyceride (1-16:1, 2-18:1, 3-18:1) + 1-acylglycerophosphocholine (16:1) => diglyceride (1-16:1, 2-18:1) + phosphatidylcholine (1-16:1, 2-18:1)  (endoplasmic reticulum membrane)
   Genes: LRO1

221. PC (1-16:1, 2-18:1) diacylglycerol (1-16:1, 2-18:1) acyltransferase, ER membrane (r_2993), EC 2.3.1.158
   diglyceride (1-16:1, 2-18:1) + phosphatidylcholine (1-16:1, 2-18:1) => triglyceride (1-16:1, 2-18:1, 3-18:1) + 1-acylglycerophosphocholine (16:1)  (endoplasmic reticulum membrane)
   Genes: LRO1

222. PC (1-16:1, 2-16:1) diacylglycerol (1-18:0, 2-18:1) acyltransferase, ER membrane (reversible) (r_2997_REV), EC 2.3.1.158
   triglyceride (1-18:0, 2-18:1, 3-16:1) + 1-acylglycerophosphocholine (16:1) => diglyceride (1-18:0, 2-18:1) + phosphatidylcholine (1-16:1, 2-16:1)  (endoplasmic reticulum membrane)
   Genes: LRO1

223. diacylglycerol acyltransferase (1-18:0, 2-18:1, 3-16:0), ER membrane (r_2373), EC 2.3.1.20, 2.3.1.22, 2.3.1.26
   palmitoyl-CoA + diglyceride (1-18:0, 2-18:1) => CoA + triglyceride (1-18:0, 2-18:1, 3-16:0)  (endoplasmic reticulum membrane)
   Genes: ARE1 or AW171_hschr53414

224. diacylglycerol acyltransferase (1-18:0, 2-18:1, 3-16:1), ER membrane (r_2381), EC 2.3.1.20, 2.3.1.22, 2.3.1.26
   palmitoleoyl-CoA(4-) + diglyceride (1-18:0, 2-18:1) => CoA + triglyceride (1-18:0, 2-18:1, 3-16:1)  (endoplasmic reticulum membrane)
   Genes: ARE1 or AW171_hschr53414

225. PE (1-16:0, 2-16:1) diacylglycerol (1-18:0, 2-18:1) acyltransferase, ER membrane (reversible) (r_2932_REV), EC 2.3.1.158
   triglyceride (1-18:0, 2-18:1, 3-16:1) + 1-acylglycerophosphoethanolamine (16:0) => diglyceride (1-18:0, 2-18:1) + phosphatidylethanolamine (1-16:0, 2-16:1)  (endoplasmic reticulum membrane)
   Genes: LRO1

226. diacylglycerol acyltransferase (1-18:0, 2-18:1, 3-18:0), ER membrane (r_2389), EC 2.3.1.20, 2.3.1.22, 2.3.1.26
   stearoyl-CoA + diglyceride (1-18:0, 2-18:1) => CoA + triglyceride (1-18:0, 2-18:1, 3-18:0)  (endoplasmic reticulum membrane)
   Genes: ARE1 or AW171_hschr53414

227. diacylglycerol acyltransferase (1-18:0, 2-18:1, 3-18:1), ER membrane (r_2397), EC 2.3.1.20, 2.3.1.22, 2.3.1.26
   oleoyl-CoA + diglyceride (1-18:0, 2-18:1) => CoA + triglyceride (1-18:0, 2-18:1, 3-18:1)  (endoplasmic reticulum membrane)
   Genes: ARE1 or AW171_hschr53414

228. PE (1-16:0, 2-18:1) diacylglycerol (1-18:0, 2-18:1) acyltransferase, ER membrane (reversible) (r_2936_REV), EC 2.3.1.158
   triglyceride (1-18:0, 2-18:1, 3-18:1) + 1-acylglycerophosphoethanolamine (16:0) => diglyceride (1-18:0, 2-18:1) + phosphatidylethanolamine (1-16:0, 2-18:1)  (endoplasmic reticulum membrane)
   Genes: LRO1

229. PE (1-16:0, 2-16:1) diacylglycerol (1-18:0, 2-18:1) acyltransferase, ER membrane (r_2932), EC 2.3.1.158
   diglyceride (1-18:0, 2-18:1) + phosphatidylethanolamine (1-16:0, 2-16:1) => triglyceride (1-18:0, 2-18:1, 3-16:1) + 1-acylglycerophosphoethanolamine (16:0)  (endoplasmic reticulum membrane)
   Genes: LRO1

230. PE (1-16:1, 2-16:1) diacylglycerol (1-18:0, 2-18:1) acyltransferase, ER membrane (reversible) (r_2933_REV), EC 2.3.1.158
   triglyceride (1-18:0, 2-18:1, 3-16:1) + 1-acylglycerophosphoethanolamine (16:1) => diglyceride (1-18:0, 2-18:1) + phosphatidylethanolamine (1-16:1, 2-16:1)  (endoplasmic reticulum membrane)
   Genes: LRO1

231. PE (1-16:1, 2-16:1) diacylglycerol (1-18:0, 2-18:1) acyltransferase, ER membrane (r_2933), EC 2.3.1.158
   diglyceride (1-18:0, 2-18:1) + phosphatidylethanolamine (1-16:1, 2-16:1) => triglyceride (1-18:0, 2-18:1, 3-16:1) + 1-acylglycerophosphoethanolamine (16:1)  (endoplasmic reticulum membrane)
   Genes: LRO1

232. PE (1-18:0, 2-16:1) diacylglycerol (1-18:0, 2-18:1) acyltransferase, ER membrane (reversible) (r_2934_REV), EC 2.3.1.158
   triglyceride (1-18:0, 2-18:1, 3-16:1) + 1-acylglycerophosphoethanolamine (18:0) => diglyceride (1-18:0, 2-18:1) + phosphatidylethanolamine (1-18:0, 2-16:1)  (endoplasmic reticulum membrane)
   Genes: LRO1

233. PE (1-18:0, 2-16:1) diacylglycerol (1-18:0, 2-18:1) acyltransferase, ER membrane (r_2934), EC 2.3.1.158
   diglyceride (1-18:0, 2-18:1) + phosphatidylethanolamine (1-18:0, 2-16:1) => triglyceride (1-18:0, 2-18:1, 3-16:1) + 1-acylglycerophosphoethanolamine (18:0)  (endoplasmic reticulum membrane)
   Genes: LRO1

234. PE (1-18:1, 2-16:1) diacylglycerol (1-18:0, 2-18:1) acyltransferase, ER membrane (reversible) (r_2935_REV), EC 2.3.1.158
   triglyceride (1-18:0, 2-18:1, 3-16:1) + 1-acylglycerophosphoethanolamine (18:1) => diglyceride (1-18:0, 2-18:1) + phosphatidylethanolamine (1-18:1, 2-16:1)  (endoplasmic reticulum membrane)
   Genes: LRO1

235. PE (1-18:1, 2-16:1) diacylglycerol (1-18:0, 2-18:1) acyltransferase, ER membrane (r_2935), EC 2.3.1.158
   diglyceride (1-18:0, 2-18:1) + phosphatidylethanolamine (1-18:1, 2-16:1) => triglyceride (1-18:0, 2-18:1, 3-16:1) + 1-acylglycerophosphoethanolamine (18:1)  (endoplasmic reticulum membrane)
   Genes: LRO1

236. PC (1-16:0, 2-16:1) diacylglycerol (1-18:0, 2-18:1) acyltransferase, ER membrane (reversible) (r_2996_REV), EC 2.3.1.158
   triglyceride (1-18:0, 2-18:1, 3-16:1) + 1-acylglycerophosphocholine (16:0) => diglyceride (1-18:0, 2-18:1) + phosphatidylcholine (1-16:0, 2-16:1)  (endoplasmic reticulum membrane)
   Genes: LRO1

237. PE (1-16:0, 2-18:1) diacylglycerol (1-18:0, 2-18:1) acyltransferase, ER membrane (r_2936), EC 2.3.1.158
   diglyceride (1-18:0, 2-18:1) + phosphatidylethanolamine (1-16:0, 2-18:1) => triglyceride (1-18:0, 2-18:1, 3-18:1) + 1-acylglycerophosphoethanolamine (16:0)  (endoplasmic reticulum membrane)
   Genes: LRO1

238. PE (1-16:1, 2-18:1) diacylglycerol (1-18:0, 2-18:1) acyltransferase, ER membrane (reversible) (r_2937_REV), EC 2.3.1.158
   triglyceride (1-18:0, 2-18:1, 3-18:1) + 1-acylglycerophosphoethanolamine (16:1) => diglyceride (1-18:0, 2-18:1) + phosphatidylethanolamine (1-16:1, 2-18:1)  (endoplasmic reticulum membrane)
   Genes: LRO1

239. PE (1-16:1, 2-18:1) diacylglycerol (1-18:0, 2-18:1) acyltransferase, ER membrane (r_2937), EC 2.3.1.158
   diglyceride (1-18:0, 2-18:1) + phosphatidylethanolamine (1-16:1, 2-18:1) => triglyceride (1-18:0, 2-18:1, 3-18:1) + 1-acylglycerophosphoethanolamine (16:1)  (endoplasmic reticulum membrane)
   Genes: LRO1

240. PE (1-18:0, 2-18:1) diacylglycerol (1-18:0, 2-18:1) acyltransferase, ER membrane (reversible) (r_2938_REV), EC 2.3.1.158
   triglyceride (1-18:0, 2-18:1, 3-18:1) + 1-acylglycerophosphoethanolamine (18:0) => diglyceride (1-18:0, 2-18:1) + phosphatidylethanolamine (1-18:0, 2-18:1)  (endoplasmic reticulum membrane)
   Genes: LRO1

241. PE (1-18:0, 2-18:1) diacylglycerol (1-18:0, 2-18:1) acyltransferase, ER membrane (r_2938), EC 2.3.1.158
   diglyceride (1-18:0, 2-18:1) + phosphatidylethanolamine (1-18:0, 2-18:1) => triglyceride (1-18:0, 2-18:1, 3-18:1) + 1-acylglycerophosphoethanolamine (18:0)  (endoplasmic reticulum membrane)
   Genes: LRO1

242. PE (1-18:1, 2-18:1) diacylglycerol (1-18:0, 2-18:1) acyltransferase, ER membrane (reversible) (r_2939_REV), EC 2.3.1.158
   triglyceride (1-18:0, 2-18:1, 3-18:1) + 1-acylglycerophosphoethanolamine (18:1) => diglyceride (1-18:0, 2-18:1) + phosphatidylethanolamine (1-18:1, 2-18:1)  (endoplasmic reticulum membrane)
   Genes: LRO1

243. PE (1-18:1, 2-18:1) diacylglycerol (1-18:0, 2-18:1) acyltransferase, ER membrane (r_2939), EC 2.3.1.158
   diglyceride (1-18:0, 2-18:1) + phosphatidylethanolamine (1-18:1, 2-18:1) => triglyceride (1-18:0, 2-18:1, 3-18:1) + 1-acylglycerophosphoethanolamine (18:1)  (endoplasmic reticulum membrane)
   Genes: LRO1

244. PC (1-16:0, 2-18:1) diacylglycerol (1-18:0, 2-18:1) acyltransferase, ER membrane (reversible) (r_3000_REV), EC 2.3.1.158
   triglyceride (1-18:0, 2-18:1, 3-18:1) + 1-acylglycerophosphocholine (16:0) => diglyceride (1-18:0, 2-18:1) + phosphatidylcholine (1-16:0, 2-18:1)  (endoplasmic reticulum membrane)
   Genes: LRO1

245. PC (1-16:0, 2-16:1) diacylglycerol (1-18:0, 2-18:1) acyltransferase, ER membrane (r_2996), EC 2.3.1.158
   diglyceride (1-18:0, 2-18:1) + phosphatidylcholine (1-16:0, 2-16:1) => triglyceride (1-18:0, 2-18:1, 3-16:1) + 1-acylglycerophosphocholine (16:0)  (endoplasmic reticulum membrane)
   Genes: LRO1

246. PC (1-18:0, 2-16:1) diacylglycerol (1-18:0, 2-18:1) acyltransferase, ER membrane (reversible) (r_2998_REV), EC 2.3.1.158
   triglyceride (1-18:0, 2-18:1, 3-16:1) + 1-acylglycerophosphocholine (18:0) => diglyceride (1-18:0, 2-18:1) + phosphatidylcholine (1-18:0, 2-16:1)  (endoplasmic reticulum membrane)
   Genes: LRO1